# Thecc1EG029442 targets

Organism: Theobroma cacao
Source: PlantRegMap
Method: promoter scan with the factor's binding motif, no further support

Genes with the motif in their promoter (1150):
Thecc1EG007419, Thecc1EG037485, Thecc1EG008841, Thecc1EG000454, Thecc1EG010304, Thecc1EG011780, Thecc1EG011508, Thecc1EG018126, Thecc1EG014738, Thecc1EG029760, Thecc1EG004200, Thecc1EG001686, Thecc1EG029805, Thecc1EG041779, Thecc1EG016022, Thecc1EG025899, Thecc1EG001218, Thecc1EG022792, Thecc1EG017468, Thecc1EG014934, Thecc1EG005552, Thecc1EG034621, Thecc1EG002805, Thecc1EG027021, Thecc1EG026165,
Thecc1EG020384, Thecc1EG031503, Thecc1EG006068, Thecc1EG043355, Thecc1EG032450, Thecc1EG034666, Thecc1EG020699, Thecc1EG027978, Thecc1EG006302, Thecc1EG005145, Thecc1EG028016, Thecc1EG034727, Thecc1EG030222, Thecc1EG016687, Thecc1EG011905, Thecc1EG030305, Thecc1EG035988, Thecc1EG001913, Thecc1EG042012, Thecc1EG003807, Thecc1EG005082, Thecc1EG026906, Thecc1EG047015, Thecc1EG034860, Thecc1EG034607,
Thecc1EG046860, Thecc1EG041432, Thecc1EG038587, Thecc1EG031672, Thecc1EG007740, Thecc1EG041140, Thecc1EG016351, Thecc1EG020711, Thecc1EG044847, Thecc1EG030972, Thecc1EG021549, Thecc1EG038872, Thecc1EG036860, Thecc1EG016134, Thecc1EG041972, Thecc1EG045017, Thecc1EG029704, Thecc1EG033785, Thecc1EG011470, Thecc1EG015340, Thecc1EG035220, Thecc1EG001050, Thecc1EG024509, Thecc1EG000663, Thecc1EG025173,
Thecc1EG042017, Thecc1EG003989, Thecc1EG046926, Thecc1EG016718, Thecc1EG019361, Thecc1EG033869, Thecc1EG001498, Thecc1EG023795, Thecc1EG031597, Thecc1EG029902, Thecc1EG015595, Thecc1EG014608, Thecc1EG030632, Thecc1EG007096, Thecc1EG010393, Thecc1EG019629, Thecc1EG031065, Thecc1EG028172, Thecc1EG008105, Thecc1EG011643, Thecc1EG034892, Thecc1EG014447, Thecc1EG028132, Thecc1EG038812, Thecc1EG029106,
Thecc1EG014858, Thecc1EG042892, Thecc1EG021990, Thecc1EG043880, Thecc1EG026451, Thecc1EG025449, Thecc1EG037359, Thecc1EG041473, Thecc1EG021387, Thecc1EG020332, Thecc1EG037442, Thecc1EG040263, Thecc1EG009707, Thecc1EG011019, Thecc1EG002746, Thecc1EG044607, Thecc1EG016612, Thecc1EG026598, Thecc1EG009420, Thecc1EG021946, Thecc1EG042068, Thecc1EG017228, Thecc1EG001386, Thecc1EG033102, Thecc1EG026658,
Thecc1EG017111, Thecc1EG013099, Thecc1EG005143, Thecc1EG033009, Thecc1EG037819, Thecc1EG015245, Thecc1EG023741, Thecc1EG004350, Thecc1EG034606, Thecc1EG018127, Thecc1EG023801, Thecc1EG031217, Thecc1EG034875, Thecc1EG007057, Thecc1EG034935, Thecc1EG006771, Thecc1EG001933, Thecc1EG006779, Thecc1EG028740, Thecc1EG016193, Thecc1EG000571, Thecc1EG015166, Thecc1EG037888, Thecc1EG037529, Thecc1EG019302,
Thecc1EG029068, Thecc1EG042034, Thecc1EG009170, Thecc1EG005245, Thecc1EG007437, Thecc1EG000813, Thecc1EG015718, Thecc1EG037438, Thecc1EG007300, Thecc1EG027120, Thecc1EG046420, Thecc1EG029824, Thecc1EG006763, Thecc1EG015099, Thecc1EG011922, Thecc1EG040176, Thecc1EG015309, Thecc1EG030234, Thecc1EG034600, Thecc1EG010320, Thecc1EG011429, Thecc1EG020171, Thecc1EG040054, Thecc1EG020100, Thecc1EG021999,
Thecc1EG013549, Thecc1EG004922, Thecc1EG011176, Thecc1EG021327, Thecc1EG044502, Thecc1EG014299, Thecc1EG008181, Thecc1EG031857, Thecc1EG034091, Thecc1EG002654, Thecc1EG009524, Thecc1EG001906, Thecc1EG014484, Thecc1EG013943, Thecc1EG013626, Thecc1EG009743, Thecc1EG021091, Thecc1EG006842, Thecc1EG025230, Thecc1EG026765, Thecc1EG038392, Thecc1EG027604, Thecc1EG031364, Thecc1EG006739, Thecc1EG006029,
Thecc1EG022501, Thecc1EG000355, Thecc1EG004731, Thecc1EG010281, Thecc1EG022284, Thecc1EG017067, Thecc1EG014301, Thecc1EG031976, Thecc1EG021342, Thecc1EG016765, Thecc1EG035449, Thecc1EG015815, Thecc1EG019172, Thecc1EG045887, Thecc1EG042175, Thecc1EG007177, Thecc1EG042145, Thecc1EG017861, Thecc1EG040690, Thecc1EG021248, Thecc1EG021594, Thecc1EG029740, Thecc1EG010284, Thecc1EG021910, Thecc1EG039688,
Thecc1EG016565, Thecc1EG006414, Thecc1EG011304, Thecc1EG002508, Thecc1EG030478, Thecc1EG024758, Thecc1EG036903, Thecc1EG010930, Thecc1EG033451, Thecc1EG030377, Thecc1EG039393, Thecc1EG041551, Thecc1EG026946, Thecc1EG037233, Thecc1EG023171, Thecc1EG004280, Thecc1EG011879, Thecc1EG024019, Thecc1EG006527, Thecc1EG022290, Thecc1EG024712, Thecc1EG029468, Thecc1EG012165, Thecc1EG041614, Thecc1EG010912,
Thecc1EG037302, Thecc1EG022950, Thecc1EG038806, Thecc1EG021210, Thecc1EG023089, Thecc1EG015328, Thecc1EG020627, Thecc1EG021938, Thecc1EG041976, Thecc1EG039169, Thecc1EG005607, Thecc1EG033941, Thecc1EG046373, Thecc1EG016764, Thecc1EG029605, Thecc1EG046826, Thecc1EG034967, Thecc1EG042176, Thecc1EG000583, Thecc1EG029105, Thecc1EG029985, Thecc1EG022833, Thecc1EG025784, Thecc1EG024797, Thecc1EG042301,
Thecc1EG011779, Thecc1EG024968, Thecc1EG020756, Thecc1EG015610, Thecc1EG010629, Thecc1EG038167, Thecc1EG014080, Thecc1EG041862, Thecc1EG032940, Thecc1EG015469, Thecc1EG021355, Thecc1EG041430, Thecc1EG000937, Thecc1EG015723, Thecc1EG017906, Thecc1EG012047, Thecc1EG021816, Thecc1EG000116, Thecc1EG023509, Thecc1EG030376, Thecc1EG029143, Thecc1EG029853, Thecc1EG046914, Thecc1EG004496, Thecc1EG014013,
Thecc1EG032121, Thecc1EG005058, Thecc1EG035660, Thecc1EG014050, Thecc1EG042961, Thecc1EG026702, Thecc1EG039106, Thecc1EG022545, Thecc1EG008270, Thecc1EG028860, Thecc1EG011433, Thecc1EG000979, Thecc1EG016566, Thecc1EG027350, Thecc1EG016309, Thecc1EG000735, Thecc1EG019300, Thecc1EG005018, Thecc1EG004541, Thecc1EG037911, Thecc1EG014128, Thecc1EG019551, Thecc1EG021715, Thecc1EG038342, Thecc1EG021044,
Thecc1EG034494, Thecc1EG020776, Thecc1EG043659, Thecc1EG028416, Thecc1EG005790, Thecc1EG011684, Thecc1EG003991, Thecc1EG035160, Thecc1EG016325, Thecc1EG040599, Thecc1EG033880, Thecc1EG006625, Thecc1EG020835, Thecc1EG042399, Thecc1EG005034, Thecc1EG022756, Thecc1EG023137, Thecc1EG038828, Thecc1EG019801, Thecc1EG012666, Thecc1EG004627, Thecc1EG007624, Thecc1EG028547, Thecc1EG040384, Thecc1EG034064,
Thecc1EG024755, Thecc1EG044094, Thecc1EG042001, Thecc1EG001144, Thecc1EG027401, Thecc1EG006156, Thecc1EG025929, Thecc1EG021424, Thecc1EG029492, Thecc1EG045595, Thecc1EG036832, Thecc1EG002413, Thecc1EG045592, Thecc1EG036849, Thecc1EG001364, Thecc1EG017245, Thecc1EG039967, Thecc1EG001942, Thecc1EG017206, Thecc1EG034286, Thecc1EG028587, Thecc1EG007649, Thecc1EG015804, Thecc1EG042003, Thecc1EG009695,
Thecc1EG037249, Thecc1EG018124, Thecc1EG036323, Thecc1EG010524, Thecc1EG042203, Thecc1EG038358, Thecc1EG006534, Thecc1EG016772, Thecc1EG034128, Thecc1EG019630, Thecc1EG038052, Thecc1EG045421, Thecc1EG030358, Thecc1EG037563, Thecc1EG040183, Thecc1EG035319, Thecc1EG029828, Thecc1EG009418, Thecc1EG007675, Thecc1EG031876, Thecc1EG015242, Thecc1EG007132, Thecc1EG004494, Thecc1EG011067, Thecc1EG020198,
Thecc1EG009759, Thecc1EG045288, Thecc1EG024427, Thecc1EG007178, Thecc1EG022153, Thecc1EG037495, Thecc1EG016768, Thecc1EG005524, Thecc1EG012286, Thecc1EG007906, Thecc1EG005531, Thecc1EG004959, Thecc1EG043216, Thecc1EG026586, Thecc1EG004568, Thecc1EG010025, Thecc1EG008041, Thecc1EG004543, Thecc1EG034331, Thecc1EG004240, Thecc1EG034218, Thecc1EG047031, Thecc1EG001184, Thecc1EG030818, Thecc1EG038366,
Thecc1EG008099, Thecc1EG004836, Thecc1EG004233, Thecc1EG012711, Thecc1EG014256, Thecc1EG042964, Thecc1EG003843, Thecc1EG020859, Thecc1EG006826, Thecc1EG021567, Thecc1EG025497, Thecc1EG007556, Thecc1EG045585, Thecc1EG009464, Thecc1EG008431, Thecc1EG026762, Thecc1EG040698, Thecc1EG030862, Thecc1EG004702, Thecc1EG008115, Thecc1EG029766, Thecc1EG040782, Thecc1EG037892, Thecc1EG005262, Thecc1EG006901,
Thecc1EG042183, Thecc1EG026761, Thecc1EG018409, Thecc1EG021559, Thecc1EG029073, Thecc1EG045034, Thecc1EG028490, Thecc1EG033734, Thecc1EG014640, Thecc1EG020266, Thecc1EG016392, Thecc1EG041599, Thecc1EG029144, Thecc1EG005639, Thecc1EG019623, Thecc1EG034865, Thecc1EG016273, Thecc1EG002435, Thecc1EG036823, Thecc1EG014935, Thecc1EG033549, Thecc1EG037607, Thecc1EG001809, Thecc1EG034992, Thecc1EG041337,
Thecc1EG020178, Thecc1EG017990, Thecc1EG042144, Thecc1EG038478, Thecc1EG004589, Thecc1EG025008, Thecc1EG033981, Thecc1EG016291, Thecc1EG001868, Thecc1EG044253, Thecc1EG010550, Thecc1EG034839, Thecc1EG016689, Thecc1EG005886, Thecc1EG019454, Thecc1EG006636, Thecc1EG006250, Thecc1EG042123, Thecc1EG025172, Thecc1EG033962, Thecc1EG011347, Thecc1EG007524, Thecc1EG040678, Thecc1EG037799, Thecc1EG038194,
Thecc1EG023991, Thecc1EG043217, Thecc1EG034712, Thecc1EG019173, Thecc1EG010587, Thecc1EG014902, Thecc1EG014809, Thecc1EG033029, Thecc1EG030006, Thecc1EG001346, Thecc1EG016744, Thecc1EG020145, Thecc1EG018051, Thecc1EG008086, Thecc1EG011444, Thecc1EG038143, Thecc1EG021181, Thecc1EG041197, Thecc1EG000617, Thecc1EG008611, Thecc1EG029810, Thecc1EG025560, Thecc1EG020433, Thecc1EG041286, Thecc1EG025411,
Thecc1EG017016, Thecc1EG000930, Thecc1EG037814, Thecc1EG025896, Thecc1EG021359, Thecc1EG037684, Thecc1EG042699, Thecc1EG027019, Thecc1EG029118, Thecc1EG027773, Thecc1EG005908, Thecc1EG002124, Thecc1EG001775, Thecc1EG034205, Thecc1EG005686, Thecc1EG041499, Thecc1EG020134, Thecc1EG033272, Thecc1EG020545, Thecc1EG010775, Thecc1EG033021, Thecc1EG027550, Thecc1EG015942, Thecc1EG034317, Thecc1EG031349,
Thecc1EG000348, Thecc1EG024774, Thecc1EG003838, Thecc1EG035317, Thecc1EG021450, Thecc1EG021467, Thecc1EG036858, Thecc1EG042127, Thecc1EG000172, Thecc1EG036629, Thecc1EG021944, Thecc1EG016669, Thecc1EG005201, Thecc1EG025808, Thecc1EG025047, Thecc1EG033815, Thecc1EG019092, Thecc1EG012896, Thecc1EG000989, Thecc1EG037632, Thecc1EG007162, Thecc1EG021901, Thecc1EG046998, Thecc1EG034599, Thecc1EG039118,
Thecc1EG002687, Thecc1EG021045, Thecc1EG028763, Thecc1EG041338, Thecc1EG002009, Thecc1EG018320, Thecc1EG029512, Thecc1EG023913, Thecc1EG000623, Thecc1EG020649, Thecc1EG007172, Thecc1EG035208, Thecc1EG019421, Thecc1EG003855, Thecc1EG041895, Thecc1EG038199, Thecc1EG011644, Thecc1EG023189, Thecc1EG023890, Thecc1EG042765, Thecc1EG038703, Thecc1EG043375, Thecc1EG037307, Thecc1EG007309, Thecc1EG041938,
Thecc1EG042327, Thecc1EG033774, Thecc1EG014300, Thecc1EG025631, Thecc1EG011565, Thecc1EG037257, Thecc1EG011892, Thecc1EG020354, Thecc1EG020715, Thecc1EG000704, Thecc1EG047079, Thecc1EG034891, Thecc1EG029913, Thecc1EG028791, Thecc1EG029830, Thecc1EG022891, Thecc1EG028331, Thecc1EG001066, Thecc1EG034103, Thecc1EG009694, Thecc1EG005293, Thecc1EG024785, Thecc1EG004958, Thecc1EG005146, Thecc1EG039595,
Thecc1EG008076, Thecc1EG034024, Thecc1EG029914, Thecc1EG007549, Thecc1EG001647, Thecc1EG028621, Thecc1EG041277, Thecc1EG004457, Thecc1EG000186, Thecc1EG004349, Thecc1EG034744, Thecc1EG019131, Thecc1EG014504, Thecc1EG021937, Thecc1EG042213, Thecc1EG035293, Thecc1EG007374, Thecc1EG019130, Thecc1EG017094, Thecc1EG028405, Thecc1EG043415, Thecc1EG016753, Thecc1EG041906, Thecc1EG002784, Thecc1EG002199,
Thecc1EG010455, Thecc1EG029682, Thecc1EG034243, Thecc1EG006045, Thecc1EG036931, Thecc1EG011478, Thecc1EG037677, Thecc1EG022302, Thecc1EG027356, Thecc1EG005818, Thecc1EG004940, Thecc1EG025927, Thecc1EG022219, Thecc1EG010796, Thecc1EG002116, Thecc1EG018290, Thecc1EG007020, Thecc1EG029931, Thecc1EG006670, Thecc1EG040875, Thecc1EG036628, Thecc1EG037104, Thecc1EG006158, Thecc1EG031201, Thecc1EG016138,
Thecc1EG015816, Thecc1EG000810, Thecc1EG016496, Thecc1EG029600, Thecc1EG006317, Thecc1EG013117, Thecc1EG003655, Thecc1EG005274, Thecc1EG005712, Thecc1EG035243, Thecc1EG005815, Thecc1EG034192, Thecc1EG030958, Thecc1EG005185, Thecc1EG037492, Thecc1EG000906, Thecc1EG010250, Thecc1EG029635, Thecc1EG011145, Thecc1EG000660, Thecc1EG004880, Thecc1EG007115, Thecc1EG042055, Thecc1EG027548, Thecc1EG039344,
Thecc1EG010428, Thecc1EG038379, Thecc1EG008595, Thecc1EG013382, Thecc1EG011426, Thecc1EG020661, Thecc1EG030892, Thecc1EG015044, Thecc1EG041903, Thecc1EG001080, Thecc1EG000736, Thecc1EG034912, Thecc1EG015426, Thecc1EG011897, Thecc1EG034854, Thecc1EG016483, Thecc1EG030991, Thecc1EG007421, Thecc1EG027629, Thecc1EG034217, Thecc1EG016161, Thecc1EG046771, Thecc1EG029802, Thecc1EG046916, Thecc1EG039133,
Thecc1EG038669, Thecc1EG016233, Thecc1EG032120, Thecc1EG032338, Thecc1EG000002, Thecc1EG038803, Thecc1EG015705, Thecc1EG022331, Thecc1EG040439, Thecc1EG047035, Thecc1EG022022, Thecc1EG000661, Thecc1EG012821, Thecc1EG000737, Thecc1EG011605, Thecc1EG022030, Thecc1EG022198, Thecc1EG001733, Thecc1EG047078, Thecc1EG037637, Thecc1EG015116, Thecc1EG042785, Thecc1EG025062, Thecc1EG030649, Thecc1EG016448,
Thecc1EG010591, Thecc1EG012838, Thecc1EG015513, Thecc1EG024491, Thecc1EG047081, Thecc1EG011775, Thecc1EG017112, Thecc1EG012133, Thecc1EG025196, Thecc1EG038131, Thecc1EG006512, Thecc1EG042331, Thecc1EG027394, Thecc1EG005482, Thecc1EG025653, Thecc1EG036856, Thecc1EG025989, Thecc1EG033152, Thecc1EG041236, Thecc1EG034800, Thecc1EG037555, Thecc1EG036425, Thecc1EG046770, Thecc1EG026536, Thecc1EG000294,
Thecc1EG031126, Thecc1EG007094, Thecc1EG036883, Thecc1EG015725, Thecc1EG021658, Thecc1EG001214, Thecc1EG040251, Thecc1EG029804, Thecc1EG008150, Thecc1EG013758, Thecc1EG014962, Thecc1EG038839, Thecc1EG017510, Thecc1EG001378, Thecc1EG021013, Thecc1EG007807, Thecc1EG038453, Thecc1EG024548, Thecc1EG005789, Thecc1EG006736, Thecc1EG016770, Thecc1EG046945, Thecc1EG001646, Thecc1EG013468, Thecc1EG033982,
Thecc1EG035096, Thecc1EG014985, Thecc1EG004971, Thecc1EG010230, Thecc1EG011335, Thecc1EG014886, Thecc1EG043097, Thecc1EG000942, Thecc1EG015987, Thecc1EG037631, Thecc1EG033008, Thecc1EG023893, Thecc1EG034830, Thecc1EG007630, Thecc1EG017498, Thecc1EG023620, Thecc1EG035277, Thecc1EG025490, Thecc1EG002384, Thecc1EG005820, Thecc1EG031607, Thecc1EG004662, Thecc1EG032557, Thecc1EG037331, Thecc1EG025044,
Thecc1EG036819, Thecc1EG018191, Thecc1EG037153, Thecc1EG034475, Thecc1EG006868, Thecc1EG032315, Thecc1EG042018, Thecc1EG045664, Thecc1EG019764, Thecc1EG011596, Thecc1EG020130, Thecc1EG017644, Thecc1EG033976, Thecc1EG011149, Thecc1EG034337, Thecc1EG037660, Thecc1EG000001, Thecc1EG017057, Thecc1EG008821, Thecc1EG004593, Thecc1EG036981, Thecc1EG006682, Thecc1EG039279, Thecc1EG041594, Thecc1EG028479,
Thecc1EG026608, Thecc1EG019538, Thecc1EG002618, Thecc1EG000812, Thecc1EG017164, Thecc1EG039554, Thecc1EG025278, Thecc1EG020493, Thecc1EG011969, Thecc1EG015909, Thecc1EG019276, Thecc1EG034869, Thecc1EG033297, Thecc1EG032114, Thecc1EG044651, Thecc1EG038254, Thecc1EG004385, Thecc1EG037343, Thecc1EG007327, Thecc1EG044781, Thecc1EG011725, Thecc1EG016407, Thecc1EG016647, Thecc1EG026349, Thecc1EG043560,
Thecc1EG045344, Thecc1EG022433, Thecc1EG012815, Thecc1EG041711, Thecc1EG032166, Thecc1EG005447, Thecc1EG042330, Thecc1EG015703, Thecc1EG004020, Thecc1EG011754, Thecc1EG033298, Thecc1EG039086, Thecc1EG014044, Thecc1EG016316, Thecc1EG041273, Thecc1EG001022, Thecc1EG031892, Thecc1EG044398, Thecc1EG006424, Thecc1EG022020, Thecc1EG005010, Thecc1EG017499, Thecc1EG023542, Thecc1EG031363, Thecc1EG005187,
Thecc1EG016115, Thecc1EG004787, Thecc1EG004235, Thecc1EG016755, Thecc1EG005064, Thecc1EG045586, Thecc1EG012326, Thecc1EG017288, Thecc1EG014692, Thecc1EG007146, Thecc1EG024240, Thecc1EG005043, Thecc1EG037541, Thecc1EG003819, Thecc1EG000740, Thecc1EG041026, Thecc1EG023639, Thecc1EG015776, Thecc1EG034151, Thecc1EG040787, Thecc1EG021245, Thecc1EG004030, Thecc1EG025345, Thecc1EG022133, Thecc1EG001265,
Thecc1EG029570, Thecc1EG026561, Thecc1EG012768, Thecc1EG025844, Thecc1EG038909, Thecc1EG024639, Thecc1EG022003, Thecc1EG026965, Thecc1EG041312, Thecc1EG011745, Thecc1EG003585, Thecc1EG033966, Thecc1EG000783, Thecc1EG029458, Thecc1EG021423, Thecc1EG042151, Thecc1EG020060, Thecc1EG036919, Thecc1EG010456, Thecc1EG007767, Thecc1EG030007, Thecc1EG042409, Thecc1EG024971, Thecc1EG009681, Thecc1EG034265,
Thecc1EG034068, Thecc1EG040613, Thecc1EG006198, Thecc1EG020268, Thecc1EG004753, Thecc1EG026807, Thecc1EG008432, Thecc1EG033803, Thecc1EG016767, Thecc1EG015641, Thecc1EG035524, Thecc1EG010379, Thecc1EG006044, Thecc1EG041218, Thecc1EG029863, Thecc1EG016450, Thecc1EG000776, Thecc1EG009683, Thecc1EG007642, Thecc1EG019648, Thecc1EG001371, Thecc1EG041693, Thecc1EG043414, Thecc1EG010980, Thecc1EG021696,
Thecc1EG010942, Thecc1EG021341, Thecc1EG015601, Thecc1EG006766, Thecc1EG037466, Thecc1EG020565, Thecc1EG009557, Thecc1EG030069, Thecc1EG043076, Thecc1EG014905, Thecc1EG036848, Thecc1EG032944, Thecc1EG002959, Thecc1EG047097, Thecc1EG039542, Thecc1EG010760, Thecc1EG042032, Thecc1EG002115, Thecc1EG014859, Thecc1EG034717, Thecc1EG015332, Thecc1EG041790, Thecc1EG031502, Thecc1EG001334, Thecc1EG042895,
Thecc1EG005021, Thecc1EG011578, Thecc1EG046905, Thecc1EG011741, Thecc1EG015819, Thecc1EG017085, Thecc1EG034340, Thecc1EG028739, Thecc1EG018545, Thecc1EG045491, Thecc1EG015379, Thecc1EG004769, Thecc1EG038069, Thecc1EG037531, Thecc1EG021740, Thecc1EG002260, Thecc1EG030393, Thecc1EG043681, Thecc1EG029972, Thecc1EG025267, Thecc1EG002434, Thecc1EG022148, Thecc1EG043118, Thecc1EG023738, Thecc1EG021121,
Thecc1EG003654, Thecc1EG030773, Thecc1EG039837, Thecc1EG010489, Thecc1EG044963, Thecc1EG013950, Thecc1EG014633, Thecc1EG036678, Thecc1EG013395, Thecc1EG038644, Thecc1EG037875, Thecc1EG038253, Thecc1EG035004, Thecc1EG042430, Thecc1EG013820, Thecc1EG031318, Thecc1EG002168, Thecc1EG000395, Thecc1EG041647, Thecc1EG005461, Thecc1EG034310, Thecc1EG020834, Thecc1EG044852, Thecc1EG000363, Thecc1EG037568,
Thecc1EG015836, Thecc1EG029683, Thecc1EG033540, Thecc1EG012758, Thecc1EG041809, Thecc1EG027292, Thecc1EG021697, Thecc1EG022920, Thecc1EG037198, Thecc1EG026122, Thecc1EG022857, Thecc1EG030339, Thecc1EG030837, Thecc1EG026911, Thecc1EG019920, Thecc1EG006178, Thecc1EG006965, Thecc1EG014527, Thecc1EG020570, Thecc1EG044392, Thecc1EG001424, Thecc1EG043606, Thecc1EG000254, Thecc1EG026754, Thecc1EG016993,
Thecc1EG015368, Thecc1EG004384, Thecc1EG030401, Thecc1EG035182, Thecc1EG044877, Thecc1EG011738, Thecc1EG032600, Thecc1EG037207, Thecc1EG016848, Thecc1EG022547, Thecc1EG011525, Thecc1EG020717, Thecc1EG047093, Thecc1EG031421, Thecc1EG043533, Thecc1EG032232, Thecc1EG019521, Thecc1EG022283, Thecc1EG029115, Thecc1EG027675, Thecc1EG014215, Thecc1EG035439, Thecc1EG024761, Thecc1EG002944, Thecc1EG001897,
Thecc1EG046421, Thecc1EG038216, Thecc1EG038405, Thecc1EG012562, Thecc1EG015790, Thecc1EG029694, Thecc1EG004169, Thecc1EG004604, Thecc1EG038258, Thecc1EG011621, Thecc1EG016147, Thecc1EG007539, Thecc1EG010682, Thecc1EG024355, Thecc1EG038406, Thecc1EG016257, Thecc1EG020766, Thecc1EG022010, Thecc1EG000523, Thecc1EG040638, Thecc1EG001656, Thecc1EG034997, Thecc1EG001398, Thecc1EG012164, Thecc1EG023958,
Thecc1EG034153, Thecc1EG007660, Thecc1EG043130, Thecc1EG002988, Thecc1EG009328, Thecc1EG034213, Thecc1EG037576, Thecc1EG032001, Thecc1EG033929, Thecc1EG034531, Thecc1EG003642, Thecc1EG030160, Thecc1EG023328, Thecc1EG045622, Thecc1EG001581, Thecc1EG045187, Thecc1EG005689, Thecc1EG015279, Thecc1EG043120, Thecc1EG013888, Thecc1EG024271, Thecc1EG024943, Thecc1EG012362, Thecc1EG034171, Thecc1EG034048
